Nitrate reduction (denitrification) in Amaricoccus macauensis

Class: Nitrogen metabolism. Proteins placed by automatic annotation (unreviewed entries).

Sub-pathway: dinitrogen from nitrate
Step 4 of 4: nitrous-oxide reductase (EC 1.7.2.4). Genes: nosZ (HNP73_004240, A0A840SYU5)
  N2 + 2 Fe(III)-[cytochrome c] + H2O = nitrous oxide + 2 Fe(II)-[cytochrome c] + 2 H(+) [RHEA:43108]
